Tetrahydrofolate biosynthesis in Brumimicrobium oceani

Class: Cofactor biosynthesis. Proteins placed by automatic annotation (unreviewed entries).

Sub-pathway: 2-amino-4-hydroxy-6-hydroxymethyl-7,8-dihydropteridine diphosphate from 7,8-dihydroneopterin triphosphate
Step 3 of 4: dihydroneopterin aldolase (EC 4.1.2.25). Genes: folB (DIT68_12325, A0A2U2XAW2)
  7,8-dihydroneopterin = 6-hydroxymethyl-7,8-dihydropterin + glycolaldehyde [RHEA:10540]

Sub-pathway: 5,6,7,8-tetrahydrofolate from 7,8-dihydrofolate
Step 1 of 1: dihydrofolate reductase (EC 1.5.1.3). Genes: DIT68_05590 (A0A2U2XDZ3)
  (6S)-5,6,7,8-tetrahydrofolate + NADP(+) = 7,8-dihydrofolate + NADPH + H(+) [RHEA:15009]

Not placed at a step:
Other members. Genes: folK (DIT68_06525, A0A2U2XD95)
